# Amino acid metabolism > biosynthesis > serine family > non-photorespiratory serine > phosphoglycerate dehydrogenase

Organism: Panicum hallii
Source: MapMan bin assignment (PLAZA 5.0)

Genes assigned to this bin (3):
- Pahal.4G059700
- Pahal.6G221500
- Pahal.7G317600

Identifier: 4.1.4.1.1
Parent bin: Amino acid metabolism > biosynthesis > serine family > non-photorespiratory serine
